One carbon pool by folate in Methanosaeta harundinacea (strain 6Ac)
Subsystem of Path2Models BMID000000142829, a genome-scale metabolic model of Methanosaeta harundinacea (strain 6Ac). It holds 12 reactions and 8 genes.
The model assigns no subsystems; reactions are grouped by the KEGG pathway of their KEGG reaction, so a group may be only a fragment of its pathway. Arrows are two-way because the pipeline did not curate directions.

reaction | equation | compartment | EC | gene rule | PMID
MNXR5095_i: 5,10-Methylenetetrahydrofolate:dUMP C-methyltransferase | (6R)-5,10-methylenetetrahydrofolate + dUMP <=> dTMP + dihydrofolate(2-) | intracellular | 2.1.1.45 | MHAR_RS01055 [Mhar_0211] | -
MNXR2619_i: 5,10-Methylenetetrahydrofolate:glycine hydroxymethyltransferase | (6R)-5,10-methylenetetrahydrofolate + H2O + glycine <=> L-serine + (6S)-5,6,7,8-tetrahydrofolate | intracellular | 2.1.2.1 | glyA [Mhar_1205] | -
MNXR2551_i: 10-Formyltetrahydrofolate:5'-phosphoribosylglycinamide formyltransferase | H(+) + N(2)-formyl-N(1)-(5-phospho-D-ribosyl)glycinamide(2-) + (6S)-5,6,7,8-tetrahydrofolate <=> 10-formyltetrahydrofolate(2-) + N(1)-(5-phospho-D-ribosyl)glycinamide(1-) | intracellular | 2.1.2.2 | purN [Mhar_0367] or MHAR_RS00040 [Mhar_0008] | -
MNXR588_i: 10-Formyltetrahydrofolate:5'-phosphoribosyl-5-amino-4-imidazolecarboxamide formyltransferase | 10-formyltetrahydrofolate(2-) + 5-amino-1-(5-phospho-D-ribosyl)imidazole-4-carboxamide(2-) <=> 5-formamido-1-(5-phospho-D-ribosyl)imidazole-4-carboxamide(2-) + (6S)-5,6,7,8-tetrahydrofolate | intracellular | 2.1.2.3 | MHAR_RS00040 [Mhar_0008] or MHAR_RS01910 [Mhar_0372] or MHAR_RS02990 [Mhar_0580] or purN [Mhar_0367] | -
MNXR15637_i: R04326 | H2O + N(1)-(5-phospho-D-ribosyl)glycinamide(1-) + (6R)-5,10-methenyltetrahydrofolate <=> 2 H(+) + N(2)-formyl-N(1)-(5-phospho-D-ribosyl)glycinamide(2-) + (6S)-5,6,7,8-tetrahydrofolate | intracellular | 2.1.2.2 | purN [Mhar_0367] | -
MNXR3495_i: 5-Methyltetrahydrofolate:L-homocysteine S-methyltransferase | L-methionine zwitterion + (6S)-5,6,7,8-tetrahydrofolate <=> homocysteine zwitterion + 5-methyltetrahydrofolate(2-) | intracellular | 2.1.1.13, 2.1.1.14 | MHAR_RS05530 [Mhar_1073] | -
MNXR14750_i: 5,10-Methylenetetrahydrofolate:D-alanine 2-hydroxymethyltransferase | D-alanine zwitterion + (6R)-5,10-methylenetetrahydrofolate + H2O <=> 2-methylserine zwitterion + (6S)-5,6,7,8-tetrahydrofolate | intracellular | 2.1.2.7 | glyA [Mhar_1205] | -
MNXR55550_i: S-aminomethyldihydrolipoylprotein:(6S)-tetrahydrofolate aminomethyltransferase (ammonia-forming) | NH4(+) + dihydrolipoylprotein + (6R)-5,10-methylenetetrahydrofolate <=> (6S)-5,6,7,8-tetrahydrofolate + S(8)-aminomethyldihydrolipoylprotein | intracellular | 2.1.2.10 | glyA [Mhar_1205] | -
MNXR2319_i: Formate:tetrahydrofolate ligase (ADP-forming) | ATP + formate + (6S)-5,6,7,8-tetrahydrofolate <=> 10-formyltetrahydrofolate(2-) + ADP + phosphate | intracellular | 3.5.4.9, 6.3.4.3 | MHAR_RS00040 [Mhar_0008] or purN [Mhar_0367] | -
MNXR3641_i: 5,10-Methenyltetrahydrofolate 5-hydrolase (decyclizing) | H2O + (6R)-5,10-methenyltetrahydrofolate <=> H(+) + 10-formyltetrahydrofolate(2-) | intracellular | 3.5.4.9, 6.3.4.3 | MHAR_RS06175 [Mhar_1204] | -
MNXR3642_i: 5,10-methylenetetrahydrofolate:NADP+ oxidoreductase | (6R)-5,10-methylenetetrahydrofolate + NADP(+) <=> (6R)-5,10-methenyltetrahydrofolate + NADPH | intracellular | 1.5.1.5 | MHAR_RS06175 [Mhar_1204] | -
MNXR3643_i: 5,10-methylenetetrahydrofolate:NAD+ oxidoreductase | (6R)-5,10-methylenetetrahydrofolate + NAD(+) <=> NADH(2-) + (6R)-5,10-methenyltetrahydrofolate | intracellular | 1.5.1.15, 1.5.1.5 | MHAR_RS06175 [Mhar_1204] | -